Organism: Mesotoga prima MesG1.Ag.4.2. Proteins placed by automatic annotation (unreviewed entries).

Member: glucosamine-1-phosphate N-acetyltransferase (EC 2.3.1.157); UDP-N-acetylglucosamine diphosphorylase (EC 2.7.7.23). Genes: glmU (Theba_0978, I2F431)
  alpha-D-glucosamine 1-phosphate + acetyl-CoA = N-acetyl-alpha-D-glucosamine 1-phosphate + CoA + H(+) [RHEA:13725]
  N-acetyl-alpha-D-glucosamine 1-phosphate + UTP + H(+) = UDP-N-acetyl-alpha-D-glucosamine + diphosphate [RHEA:13509]

Pathway: LPS lipid A biosynthesis (bacterial outer membrane biogenesis) in Mesotoga prima MesG1.Ag.4.2.
